Phytohormone action > cytokinin > conjugation and degradation
Avicennia marina, MapMan bin assignment (PLAZA 5.0)

Identifier: 11.4.3
Parent bin: Phytohormone action > cytokinin
Child terms with annotated genes: Phytohormone action > cytokinin > conjugation and degradation > UDP-dependent glycosyl transferase (7); Phytohormone action > cytokinin > conjugation and degradation > cytokinin dehydrogenase (7)

Phytohormone action > cytokinin > conjugation and degradation > UDP-dependent glycosyl transferase (7):
MSTRG.19845, MSTRG.19846, MSTRG.19847, MSTRG.19848, MSTRG.19850, MSTRG.6413, MSTRG.6414

Phytohormone action > cytokinin > conjugation and degradation > cytokinin dehydrogenase (7):
MSTRG.10558, MSTRG.10807, MSTRG.11636, MSTRG.1245, MSTRG.19509, MSTRG.20548, MSTRG.25203
